Degradation of flavonoids - Paenibacillus macerans
KEGG pathway pmae00946
Organism: Paenibacillus macerans (Prokaryotes > Bacteria > Bacilli > Paenibacillus)
The steps and any description are KEGG's general ones. This genome's genes are matched to them by orthology.
Only part of this genome's gene assignments is listed here.
Class: Metabolism > Biosynthesis of other secondary metabolites

Flavonoids are polyphenolic compounds with the C6-C3-C6 skeleton structure. Natural flavonoids, including their O-glycoside and C-glycoside forms, are synthesized as plant secondary metabolites and thus ubiquitously found in foods of plant origin. Because of the potential health benefits of dietary flavonoids, there has been much interest in characterizing the involvement of gut microbiome and identifying key metabolites and their interactions. For example, equol metabolized from soy products is known to have estrogenic activity.

Reactions
Daidzin => Daidzein. Daidzin + H2O <=> Daidzein + beta-D-Glucose (R13051, EC 3.2.1.21). Catalysed by beta-glucosidase: bglX (LMZ02_10765), LMZ02_11385, LMZ02_21095.
Genistin => Genistein. Genistin + H2O <=> Genistein + beta-D-Glucose (R13052, EC 3.2.1.21). Catalysed by beta-glucosidase: bglX, LMZ02_11385, LMZ02_21095.
Isoquercitrin => Quercetin. Isoquercitrin + H2O <=> Quercetin + beta-D-Glucose (R13065, EC 3.2.1.21). Catalysed by beta-glucosidase: bglX, LMZ02_11385, LMZ02_21095.
Naringenin 7-O-beta-D-glucoside => Naringenin. Naringenin 7-O-beta-D-glucoside + H2O <=> Naringenin + beta-D-Glucose (R13081, EC 3.2.1.21). Catalysed by beta-glucosidase: bglX, LMZ02_11385, LMZ02_21095.
